Basal transcription factors - Pipistrellus kuhlii (Kuhl's pipistrelle)
KEGG pathway pkl03022
Organism: Pipistrellus kuhlii (Kuhl's pipistrelle) (Eukaryotes > Animals > Mammals > Chiroptera)
Projected from a reference pathway through KEGG orthologs, so not all of it need apply to this organism.
Class: Genetic Information Processing > Transcription

## Genes
* CDK7 (118702656): cyclin-dependent kinase 7 isoform X1 [K02202; EC 2.7.11.22, 2.7.11.23]
* TBPL1 (118705940): TATA box-binding protein-like 1 isoform X1 [K03120]
* TBP (118712088): TATA-box-binding protein isoform X1 [K03120]
* TBPL2 (118717683): TATA box-binding protein-like 2 [K03120]
* GTF2I (118702862): general transcription factor II-I isoform X1 [K03121]
* GTF2A1 (118714473): transcription initiation factor TFIIA large subunit [K03122]
* GTF2A1L (118717347): transcription initiation factor TFIIA large subunit [K03122]
* 118725568: transcription initiation factor TFIIA large subunit [K03122]
* GTF2B (118724024): transcription initiation factor TFIIB [K03124]
* TAF1 (118704139): transcription initiation factor TFIID subunit 1 isoform X1 [K03125; EC 2.3.1.48, 2.7.11.1]
* TAF12 (118723640): transcription initiation factor TFIID subunit 12 [K03126]
* TAF13 (118727159): transcription initiation factor TFIID subunit 13 [K03127]
* TAF2 (118718240): transcription initiation factor TFIID subunit 2 isoform X1 [K03128]
* TAF4B (118707759): transcription initiation factor TFIID subunit 4 [K03129]
* TAF4 (118708644): transcription initiation factor TFIID subunit 4 [K03129]
* TAF5 (118719433): transcription initiation factor TFIID subunit 5 [K03130]
* TAF5L (118722271): transcription initiation factor TFIID subunit 5 [K03130]
* TAF6 (118703949): transcription initiation factor TFIID subunit 6 [K03131]
* TAF6L (118707229): transcription initiation factor TFIID subunit 6 [K03131]
* TAF7L (118720249): transcription initiation factor TFIID subunit 7 [K03132]
* TAF10 (118712969): transcription initiation factor TFIID subunit 10 [K03134]
* TAF11 (118706117): transcription initiation factor TFIID subunit 11 isoform X1 [K03135]
* GTF2E1 (118724695): transcription initiation factor TFIIE subunit alpha [K03136]
* GTF2E2 (118730356): transcription initiation factor TFIIE subunit beta [K03137]
* GTF2F1 (118731429): transcription initiation factor TFIIF subunit alpha [K03138]
* 118723115: transcription initiation factor TFIIF subunit beta [K03139; EC 5.6.2.-]
* GTF2F2 (118728994): transcription initiation factor TFIIF subunit beta [K03139; EC 5.6.2.-]
* GTF2H1 (118712720): transcription initiation factor TFIIH subunit 1 [K03141]
* GTF2H2 (118702655): transcription initiation factor TFIIH subunit 2 [K03142]
* GTF2H3 (118710438): transcription initiation factor TFIIH subunit 3 [K03143]
* GTF2H4 (118716969): transcription initiation factor TFIIH subunit 4 [K03144]
* CCNH (118703914): cyclin H [K06634]
* MNAT1 (118717131): CDK-activating kinase assembly factor MAT1 [K10842]
* ERCC3 (118708824): general transcription and DNA repair factor IIH helicase subunit XPB isoform X1 [K10843; EC 5.6.2.4]
* ERCC2 (118706812): general transcription and DNA repair factor IIH helicase subunit XPD isoform X1 [K10844; EC 5.6.2.3]
* GTF2H5 (118705139): TFIIH basal transcription factor complex TTD-A subunit [K10845]
* 118728972: TFIIH basal transcription factor complex TTD-A subunit [K10845]
* TAF9 (118702658): transcription initiation factor TFIID subunit 9 [K14535]
* TAF8 (118705227): transcription initiation factor TFIID subunit 8 [K14649]
* TAF3 (118732219): transcription initiation factor TFIID subunit 3 [K14650]
* TAF15 (118726319): TATA-binding protein-associated factor 2N isoform X1 [K14651]
